Geraniol degradation in unclassified Lachnospiraceae (metagenomic species pangenome msp_1121)
Subsystem of Gut microbiome atlas model msp_1121, a genome-scale metabolic model of unclassified Lachnospiraceae (metagenomic species pangenome msp_1121). It holds 4 reactions.
The model file names no subsystems; reactions are grouped by the subsystem or pathway that their identifiers have in BiGG, VMH, KEGG or MetaCyc, so a group may be only a fragment of its pathway.

1. 7-methyl-3-oxo-6-octenoyl-CoA:acetyl-CoA C-acyltransferase, EC 2.3.1.16
   CoA + 7-Methyl-3-oxo-6-octenoyl-CoA → Acetyl-CoA + 5-Methylhex-4-enoyl-CoA  (cytosol)

2. 3-hydroxy-5-methylhex-4-enoyl-CoA hydro-lyase, EC 4.2.1.17
   H2O + (2E)-5-Methylhexa-2,4-dienoyl-CoA → 3-Hydroxy-5-methylhex-4-enoyl-CoA  (cytosol)

3. 3-hydroxy-5-methylhex-4-enoyl-CoA:NAD+ oxidoreductase, EC 1.1.1.35
   NADH + H+ + 5-Methyl-3-oxo-4-hexenoyl-CoA → NAD + 3-Hydroxy-5-methylhex-4-enoyl-CoA  (cytosol)

4. 3-methylcrotonyl-CoA:acetyl-CoA C-acyltransferase, EC 2.3.1.16
   CoA + 5-Methyl-3-oxo-4-hexenoyl-CoA → Acetyl-CoA + Dimethylacryloyl-CoA  (cytosol)